# Protein translocation > chloroplast > inner envelope Sec2 post-import insertion system > component SecA2

Organism: Tripterygium wilfordii
Source: MapMan bin assignment (PLAZA 5.0)

Genes assigned to this bin (1):
- TWI32G0149

Identifier: 23.1.4.1
Parent bin: Protein translocation > chloroplast > inner envelope Sec2 post-import insertion system
